One subsystem of 2508708.3 (emmamglass/ProbioticsAndWomensHealth), a genome-scale metabolic model of Lactobacillus mulieris: 12 reactions and 14 genes.
The model file names no subsystems; reactions are grouped by the subsystem or pathway that their identifiers have in BiGG, VMH, KEGG or MetaCyc, so a group may be only a fragment of its pathway.
Identifiers like dav:DESACE_00540 are KEGG genes, often of other species, which seem to stand in for this genome's matching genes.

- L-Argininosuccinate <=> L-Arginine + Fumarate in the cytosol. 2-(Nomega-L-arginino)succinate arginine-lyase (fumarate-forming) (EC 4.3.2.1), encoded by dav:DESACE_00540 or rsq:Rsph17025_3642.
- L-Aspartate <=> NH3 + Fumarate in the cytosol. L-Aspartate ammonia-lyase (EC 3.5.1.38, 4.3.1.1), no gene assigned.
- 4-Oxobutanoate + H2O + NADP <=> NADPH + Succinate + 2 H+ in the cytosol. Succinate-Semialdehyde Dehydrogenase (Nad(P)+) (EC 1.2.1.16, 1.2.1.79), encoded by lje:BUE77_07450.
- H2O + NAD + 4-Oxobutanoate <=> NADH + Succinate + 2 H+ in the cytosol. Succinate-semialdehyde dehydrogenase (EC 1.2.1.16, 1.2.1.24), encoded by lje:BUE77_07450.
- H2O + L-Glutamine => NH3 + L-Glutamate in the cytosol. GLUN (EC 3.5.1.2, 3.5.1.38, 6.3.5.4), encoded by lje:BUE77_05010 or bpb:bpr_I2540 or haxi:HAALTHF_04080n or lje:BUE77_05005.
- L-Glutamine + D-fructose-6-phosphate <=> L-Glutamate + D-Glucosamine phosphate in the cytosol. Glucosamine--Fructose-6-Phosphate Aminotransferase (Isomerizing) (EC 2.6.1.16), encoded by lje:BUE77_05155.
- ATP + NH3 + L-Glutamate => ADP + Phosphate + L-Glutamine + H+ in the cytosol. Glutamate-Ammonia Ligase (EC 6.3.1.2), encoded by lje:BUE77_06250.
- H2O + ATP + L-Aspartate + L-Glutamine => PPi + AMP + L-Glutamate + 2 H+ + L-Asparagine in the cytosol. AS (EC 6.3.5.4), encoded by lje:BUE77_01255.
- L-Asparagine + 2-Oxo acid <=> 2-Oxosuccinamate + L-Amino acid in the cytosol. L-Asparagine:2-oxo-acid aminotransferase (EC 2.6.1.14), encoded by lhw:BSQ49_04805.
- H2O + L-Asparagine => L-Aspartate + NH3 in the cytosol. ASNN (EC 3.5.1.1, 3.5.1.38), encoded by lec:LGMK_02530.
- ATP + NH3 + L-Aspartate => PPi + AMP + 2 H+ + L-Asparagine in the cytosol. L-Aspartate:ammonia ligase (AMP-forming) (EC 6.3.1.1, 6.3.5.4), encoded by lje:BUE77_05625.
- L-Aspartate <=> D-Aspartate in the cytosol. Aspartate Racemase (EC 5.1.1.13), encoded by lje:BUE77_07710.

Subsystem: Alanine, aspartate and glutamate metabolism